Pathway: Autophagy - other - Ochotona princeps (American pika)
KEGG pathway opi04136
Organism: Ochotona princeps (American pika) (Eukaryotes > Animals > Mammals > Lagomorpha)
Derived from the reference map by orthology, which does not show that the pathway is active here.
Class: Cellular Processes > Transport and catabolism

## Interactions and regulation (reference wiring, genes placed by orthology)
Key: -> activation, -| inhibition, => induced expression, =| repressed expression, --- binding, -+- dissociation, ..> indirect effect, -/- lost interaction, ... state change.
RPTOR --- MTOR
MTOR --- MLST8
the complex of RPTOR + MTOR + MLST8 -| the complex of ULK2 + ATG13 + ATG101 (phosphorylation)
the complex of RPTOR + MTOR + MLST8 -> IGBP1/101529022 [IGBP1]
IGBP1/101529022 [IGBP1] -> PPP2CA/PPP2CB
PPP2CA/PPP2CB -| the complex of ULK2 + ATG13 + ATG101 (dephosphorylation)
ULK2 -> ATG13
ATG13 --- ATG101
PIK3C3 -> 1-Phosphatidyl-D-myo-inositol (phosphorylation)
ATG10 -> ATG12
ATG16L1 --- ATG12
the complex of ATG16L1 + ATG12 -> GABARAP group (GABARAP, GABARAPL2, GABARAPL1, 101536615 [GABARAP]) (indirect effect)
the complex of ATG16L1 + ATG12 -> ATG3
ATG3 -> GABARAP group
ATG4A group (ATG4A, ATG4B, ATG4C, ATG4D) -> GABARAP group
ATG4A group -| the complex of GABARAP group + Phosphatidylethanolamine
ATG7 -> ATG12; GABARAP group

## Genes
PIK3C3 (101532025): phosphatidylinositol 3-kinase catalytic subunit type 3 [K00914; EC 2.7.1.137]
PPP2CA (101527218): serine/threonine-protein phosphatase 2A catalytic subunit alpha isoform [K04382; EC 3.1.3.16]
PPP2CB (101532400): serine/threonine-protein phosphatase 2A catalytic subunit beta isoform [K04382; EC 3.1.3.16]
MTOR (101525384): serine/threonine-protein kinase mTOR [K07203; EC 2.7.11.1]
RPTOR (101536034): regulatory-associated protein of mTOR [K07204]
MLST8 (101531258): target of rapamycin complex subunit LST8 isoform X2 [K08266]
ULK2 (101536556): serine/threonine-protein kinase ULK2 [K08269; EC 2.7.11.1]
ATG13 (101529120): autophagy-related protein 13 isoform X1 [K08331]
PIK3R4 (101525518): phosphoinositide 3-kinase regulatory subunit 4 [K08333; EC 2.7.11.1]
BECN2 (101525966): beclin-2 [K08334]
BECN1 (101531849): beclin-1 isoform X1 [K08334]
ATG12 (101534864): ubiquitin-like protein ATG12 [K08336]
ATG7 (101532275): ubiquitin-like modifier-activating enzyme ATG7 [K08337]
GABARAP (101520427): gamma-aminobutyric acid receptor-associated protein-like [K08341]
GABARAPL2 (101523275): gamma-aminobutyric acid receptor-associated protein-like 2 [K08341]
GABARAPL1 (101523719): gamma-aminobutyric acid receptor-associated protein-like 1 [K08341]
101536615: gamma-aminobutyric acid receptor-associated protein [K08341]
ATG4A (101527659): cysteine protease ATG4A isoform X1 [K08342; EC 3.4.22.-]
ATG4B (101532005): cysteine protease ATG4B isoform X1 [K08342; EC 3.4.22.-]
ATG4C (101533901): cysteine protease ATG4C [K08342; EC 3.4.22.-]
ATG4D (105942371): cysteine protease ATG4D-like [K08342; EC 3.4.22.-]
ATG3 (101519825): ubiquitin-like-conjugating enzyme ATG3 isoform X1 [K08343]
IGBP1 (101525222): immunoglobulin-binding protein 1 [K17606]
101529022: immunoglobulin-binding protein 1-like isoform X1 [K17606]
ATG10 (101521557): ubiquitin-like-conjugating enzyme ATG10 [K17888]
ATG16L1 (101516789): LOW QUALITY PROTEIN: autophagy-related protein 16-1 [K17890]
ATG2B (101522716): autophagy-related protein 2 homolog B [K17906]
ATG2A (101536047): autophagy-related protein 2 homolog A isoform X1 [K17906]
ATG9A (101516063): autophagy-related protein 9A [K17907]
ATG9B (101519634): autophagy-related protein 9B [K17907]
WIPI1 (101521256): WD repeat domain phosphoinositide-interacting protein 1 [K17908]
WIPI2 (101529648): WD repeat domain phosphoinositide-interacting protein 2 isoform X1 [K17908]
ATG101 (101518211): autophagy-related protein 101 [K19730]
